Nucleotides and nucleic acids in Niabella soli DSM 19437 JS13 8 DSM 19437
Subsystem of EMBL GEMs Niabella soli DSM 19437 JS13 8 DSM 19437, a genome-scale metabolic model of Niabella soli DSM 19437 JS13 8 DSM 19437. It holds 3 reactions and 5 genes.
The model file names no subsystems; reactions are grouped by the subsystem or pathway that their identifiers have in BiGG, VMH, KEGG or MetaCyc, so a group may be only a fragment of its pathway.

1. Deoxycytidine kinase, EC 2.7.1.145, 2.7.1.213, 2.7.1.74
   ATP + Deoxycytidine -> ADP + DCMP + H+  (cytosol)
   Genes: WP_008585786.1

2. Deoxyinosine kinase
   ATP + Deoxyinosine -> ADP + DIMP  (cytosol)
   Genes: WP_008582421.1

3. Phosphoribosylformylglycinamidine synthase, EC 6.3.5.3
   ATP + N2-Formyl-N1-(5-phospho-D-ribosyl)glycinamide + L-Glutamine + H2O -> ADP + 2-(Formamido)-N1-(5-phospho-D-ribosyl)acetamidine + L-Glutamate + 2 H+ + Phosphate  (cytosol)
   Genes: WP_008582374.1 and WP_008583675.1 and WP_008585615.1

Genes: WP_008585786.1, WP_008582421.1, WP_008582374.1, WP_008583675.1, WP_008585615.1